Organism: Andreesenia angusta. Proteins placed by automatic annotation (unreviewed entries).

Sub-pathway: L-tryptophan from chorismate
Step 1 of 5: anthranilate synthase (EC 4.1.3.27). Genes: pabB_1 (EUAN_00780, A0A1S1V9L9)
  chorismate + L-glutamine = anthranilate + pyruvate + L-glutamate + H(+) [RHEA:21732]
Step 2 of 5: anthranilate phosphoribosyltransferase (EC 2.4.2.18). Genes: trpD (EUAN_00760, A0A1S1V9E5)
  N-(5-phospho-beta-D-ribosyl)anthranilate + diphosphate = 5-phospho-alpha-D-ribose 1-diphosphate + anthranilate [RHEA:11768]
Step 3 of 5: phosphoribosylanthranilate isomerase (EC 5.3.1.24). Genes: trpF (EUAN_00740, A0A1S1V9Y2)
  N-(5-phospho-beta-D-ribosyl)anthranilate = 1-(2-carboxyphenylamino)-1-deoxy-D-ribulose 5-phosphate [RHEA:21540]
Step 4 of 5: indole-3-glycerol-phosphate synthase (EC 4.1.1.48). Genes: trpC (EUAN_00750, A0A1S1V9B5)
  1-(2-carboxyphenylamino)-1-deoxy-D-ribulose 5-phosphate + H(+) = (1S,2R)-1-C-(indol-3-yl)glycerol 3-phosphate + CO2 + H2O [RHEA:23476]
Step 5 of 5: tryptophan synthase (EC 4.2.1.20). Genes: trpA (EUAN_00700, A0A1S1V9C8), trpB_1 (EUAN_00720, A0A1S1V9E2), trpB_2 (EUAN_00730, A0A1S1VBK8)
  (1S,2R)-1-C-(indol-3-yl)glycerol 3-phosphate + L-serine = D-glyceraldehyde 3-phosphate + L-tryptophan + H2O [RHEA:10532]

Pathway: L-tryptophan biosynthesis (amino-acid biosynthesis) in Andreesenia angusta.
